Kalax.0335s0046 targets (part 2 of 2)
Kalanchoe marnieriana, PlantRegMap

Method: promoter scan with the factor's binding motif, no further support

Genes with the motif in their promoter, continued:
Kalax.0232s0048, Kalax.0232s0050, Kalax.0233s0009, Kalax.0233s0037, Kalax.0233s0038, Kalax.0233s0041, Kalax.0233s0048, Kalax.0234s0009, Kalax.0234s0025, Kalax.0234s0044, Kalax.0235s0006, Kalax.0235s0036, Kalax.0235s0041, Kalax.0236s0018, Kalax.0236s0020, Kalax.0236s0021, Kalax.0236s0042, Kalax.0237s0013, Kalax.0237s0016, Kalax.0238s0001, Kalax.0238s0003, Kalax.0238s0018, Kalax.0238s0023, Kalax.0238s0045, Kalax.0238s0061,
Kalax.0238s0072, Kalax.0239s0014, Kalax.0239s0022, Kalax.0239s0024, Kalax.0239s0025, Kalax.0239s0032, Kalax.0239s0037, Kalax.0239s0062, Kalax.0240s0003, Kalax.0240s0009, Kalax.0240s0022, Kalax.0241s0011, Kalax.0241s0028, Kalax.0241s0030, Kalax.0241s0063, Kalax.0241s0072, Kalax.0242s0003, Kalax.0242s0004, Kalax.0242s0022, Kalax.0242s0026, Kalax.0242s0030, Kalax.0243s0007, Kalax.0243s0018, Kalax.0243s0026, Kalax.0243s0027,
Kalax.0244s0006, Kalax.0244s0021, Kalax.0244s0038, Kalax.0244s0047, Kalax.0247s0008, Kalax.0247s0020, Kalax.0247s0022, Kalax.0247s0029, Kalax.0247s0035, Kalax.0248s0005, Kalax.0248s0027, Kalax.0248s0048, Kalax.0248s0061, Kalax.0248s0065, Kalax.0249s0022, Kalax.0249s0033, Kalax.0250s0011, Kalax.0250s0044, Kalax.0250s0048, Kalax.0251s0036, Kalax.0252s0019, Kalax.0252s0027, Kalax.0252s0045, Kalax.0253s0010, Kalax.0253s0012,
Kalax.0253s0013, Kalax.0253s0021, Kalax.0253s0029, Kalax.0253s0037, Kalax.0254s0024, Kalax.0254s0037, Kalax.0255s0008, Kalax.0255s0029, Kalax.0255s0034, Kalax.0255s0042, Kalax.0256s0024, Kalax.0256s0028, Kalax.0256s0050, Kalax.0257s0012, Kalax.0257s0013, Kalax.0257s0016, Kalax.0257s0019, Kalax.0257s0031, Kalax.0258s0005, Kalax.0258s0014, Kalax.0259s0003, Kalax.0259s0012, Kalax.0259s0018, Kalax.0259s0035, Kalax.0260s0015,
Kalax.0260s0030, Kalax.0260s0040, Kalax.0261s0005, Kalax.0261s0008, Kalax.0261s0017, Kalax.0261s0020, Kalax.0262s0003, Kalax.0262s0018, Kalax.0262s0036, Kalax.0262s0041, Kalax.0262s0061, Kalax.0262s0063, Kalax.0263s0010, Kalax.0263s0016, Kalax.0263s0017, Kalax.0263s0040, Kalax.0263s0044, Kalax.0264s0004, Kalax.0264s0008, Kalax.0264s0022, Kalax.0264s0029, Kalax.0264s0030, Kalax.0264s0037, Kalax.0265s0001, Kalax.0265s0048,
Kalax.0266s0007, Kalax.0266s0044, Kalax.0267s0019, Kalax.0267s0041, Kalax.0267s0048, Kalax.0268s0031, Kalax.0268s0047, Kalax.0269s0006, Kalax.0269s0012, Kalax.0269s0036, Kalax.0269s0038, Kalax.0270s0019, Kalax.0270s0031, Kalax.0270s0050, Kalax.0271s0009, Kalax.0271s0016, Kalax.0272s0028, Kalax.0273s0002, Kalax.0273s0040, Kalax.0273s0057, Kalax.0274s0021, Kalax.0274s0029, Kalax.0275s0011, Kalax.0275s0034, Kalax.0275s0036,
Kalax.0275s0041, Kalax.0275s0056, Kalax.0276s0023, Kalax.0276s0032, Kalax.0276s0039, Kalax.0277s0003, Kalax.0277s0015, Kalax.0277s0019, Kalax.0277s0037, Kalax.0277s0044, Kalax.0278s0018, Kalax.0278s0031, Kalax.0278s0047, Kalax.0278s0054, Kalax.0278s0055, Kalax.0279s0011, Kalax.0279s0061, Kalax.0280s0005, Kalax.0280s0034, Kalax.0280s0048, Kalax.0280s0051, Kalax.0281s0007, Kalax.0281s0013, Kalax.0281s0014, Kalax.0281s0039,
Kalax.0281s0040, Kalax.0281s0041, Kalax.0282s0008, Kalax.0282s0015, Kalax.0282s0017, Kalax.0283s0015, Kalax.0283s0029, Kalax.0283s0053, Kalax.0284s0011, Kalax.0284s0015, Kalax.0284s0048, Kalax.0284s0052, Kalax.0285s0006, Kalax.0285s0055, Kalax.0286s0006, Kalax.0286s0008, Kalax.0286s0036, Kalax.0287s0021, Kalax.0287s0028, Kalax.0288s0003, Kalax.0288s0007, Kalax.0288s0013, Kalax.0288s0020, Kalax.0288s0034, Kalax.0289s0021,
Kalax.0289s0023, Kalax.0289s0029, Kalax.0289s0040, Kalax.0289s0041, Kalax.0290s0008, Kalax.0291s0012, Kalax.0291s0013, Kalax.0291s0021, Kalax.0291s0022, Kalax.0291s0024, Kalax.0292s0005, Kalax.0292s0011, Kalax.0292s0014, Kalax.0292s0021, Kalax.0292s0026, Kalax.0292s0038, Kalax.0293s0010, Kalax.0293s0020, Kalax.0293s0022, Kalax.0293s0024, Kalax.0293s0028, Kalax.0293s0035, Kalax.0293s0039, Kalax.0294s0004, Kalax.0294s0005,
Kalax.0294s0015, Kalax.0294s0024, Kalax.0294s0031, Kalax.0294s0035, Kalax.0295s0006, Kalax.0296s0008, Kalax.0297s0001, Kalax.0297s0015, Kalax.0297s0017, Kalax.0297s0018, Kalax.0297s0023, Kalax.0297s0037, Kalax.0297s0041, Kalax.0298s0020, Kalax.0298s0048, Kalax.0299s0004, Kalax.0299s0015, Kalax.0299s0016, Kalax.0299s0023, Kalax.0300s0034, Kalax.0300s0047, Kalax.0301s0018, Kalax.0303s0008, Kalax.0303s0014, Kalax.0303s0020,
Kalax.0303s0030, Kalax.0303s0037, Kalax.0304s0004, Kalax.0304s0029, Kalax.0304s0045, Kalax.0305s0013, Kalax.0305s0021, Kalax.0305s0031, Kalax.0305s0043, Kalax.0306s0013, Kalax.0306s0017, Kalax.0306s0025, Kalax.0308s0002, Kalax.0308s0009, Kalax.0308s0038, Kalax.0309s0009, Kalax.0309s0041, Kalax.0310s0012, Kalax.0310s0020, Kalax.0310s0022, Kalax.0310s0038, Kalax.0311s0003, Kalax.0311s0038, Kalax.0311s0041, Kalax.0311s0046,
Kalax.0312s0032, Kalax.0313s0026, Kalax.0314s0006, Kalax.0314s0023, Kalax.0315s0001, Kalax.0315s0015, Kalax.0315s0028, Kalax.0315s0029, Kalax.0316s0002, Kalax.0316s0025, Kalax.0316s0038, Kalax.0316s0045, Kalax.0317s0021, Kalax.0318s0015, Kalax.0318s0018, Kalax.0318s0032, Kalax.0320s0018, Kalax.0320s0034, Kalax.0320s0046, Kalax.0321s0003, Kalax.0321s0018, Kalax.0321s0024, Kalax.0321s0039, Kalax.0322s0042, Kalax.0322s0058,
Kalax.0323s0007, Kalax.0323s0008, Kalax.0323s0017, Kalax.0323s0022, Kalax.0324s0009, Kalax.0324s0014, Kalax.0324s0030, Kalax.0326s0027, Kalax.0327s0031, Kalax.0327s0044, Kalax.0328s0017, Kalax.0328s0022, Kalax.0328s0048, Kalax.0328s0049, Kalax.0329s0013, Kalax.0329s0038, Kalax.0329s0052, Kalax.0329s0055, Kalax.0330s0001, Kalax.0332s0018, Kalax.0332s0028, Kalax.0332s0032, Kalax.0333s0002, Kalax.0333s0009, Kalax.0333s0010,
Kalax.0333s0027, Kalax.0334s0006, Kalax.0334s0011, Kalax.0334s0016, Kalax.0334s0028, Kalax.0334s0034, Kalax.0334s0036, Kalax.0334s0045, Kalax.0335s0003, Kalax.0335s0046, Kalax.0336s0038, Kalax.0336s0043, Kalax.0336s0053, Kalax.0337s0006, Kalax.0337s0011, Kalax.0337s0021, Kalax.0337s0023, Kalax.0338s0002, Kalax.0338s0013, Kalax.0339s0002, Kalax.0339s0011, Kalax.0340s0006, Kalax.0340s0008, Kalax.0340s0011, Kalax.0340s0030,
Kalax.0341s0013, Kalax.0341s0014, Kalax.0341s0043, Kalax.0341s0048, Kalax.0341s0059, Kalax.0342s0014, Kalax.0342s0022, Kalax.0342s0024, Kalax.0343s0006, Kalax.0343s0021, Kalax.0343s0027, Kalax.0343s0030, Kalax.0345s0011, Kalax.0345s0013, Kalax.0345s0025, Kalax.0345s0044, Kalax.0346s0013, Kalax.0346s0027, Kalax.0347s0008, Kalax.0347s0009, Kalax.0347s0039, Kalax.0347s0040, Kalax.0347s0041, Kalax.0348s0006, Kalax.0348s0010,
Kalax.0349s0019, Kalax.0349s0021, Kalax.0349s0036, Kalax.0349s0041, Kalax.0349s0042, Kalax.0350s0012, Kalax.0350s0024, Kalax.0351s0008, Kalax.0351s0029, Kalax.0351s0056, Kalax.0352s0009, Kalax.0352s0017, Kalax.0352s0030, Kalax.0352s0032, Kalax.0352s0036, Kalax.0352s0041, Kalax.0352s0042, Kalax.0352s0057, Kalax.0354s0013, Kalax.0355s0019, Kalax.0355s0026, Kalax.0355s0027, Kalax.0356s0001, Kalax.0356s0021, Kalax.0356s0023,
Kalax.0357s0011, Kalax.0357s0015, Kalax.0358s0004, Kalax.0358s0009, Kalax.0358s0011, Kalax.0358s0026, Kalax.0360s0002, Kalax.0360s0003, Kalax.0360s0022, Kalax.0360s0045, Kalax.0361s0027, Kalax.0361s0029, Kalax.0362s0031, Kalax.0362s0035, Kalax.0363s0029, Kalax.0363s0035, Kalax.0364s0009, Kalax.0364s0012, Kalax.0365s0002, Kalax.0365s0004, Kalax.0365s0005, Kalax.0365s0006, Kalax.0365s0017, Kalax.0365s0019, Kalax.0366s0017,
Kalax.0366s0023, Kalax.0366s0034, Kalax.0367s0021, Kalax.0368s0030, Kalax.0369s0006, Kalax.0369s0013, Kalax.0369s0015, Kalax.0369s0033, Kalax.0369s0044, Kalax.0371s0046, Kalax.0371s0052, Kalax.0372s0008, Kalax.0372s0014, Kalax.0372s0017, Kalax.0372s0025, Kalax.0374s0018, Kalax.0374s0022, Kalax.0374s0023, Kalax.0375s0046, Kalax.0375s0060, Kalax.0376s0003, Kalax.0376s0013, Kalax.0376s0017, Kalax.0376s0022, Kalax.0377s0038,
Kalax.0377s0054, Kalax.0377s0055, Kalax.0379s0003, Kalax.0379s0013, Kalax.0379s0018, Kalax.0379s0020, Kalax.0379s0025, Kalax.0380s0004, Kalax.0380s0008, Kalax.0380s0024, Kalax.0381s0003, Kalax.0381s0004, Kalax.0381s0012, Kalax.0382s0006, Kalax.0383s0014, Kalax.0383s0018, Kalax.0383s0031, Kalax.0383s0034, Kalax.0383s0039, Kalax.0384s0012, Kalax.0384s0021, Kalax.0384s0023, Kalax.0385s0014, Kalax.0385s0031, Kalax.0385s0044,
Kalax.0385s0048, Kalax.0386s0006, Kalax.0386s0022, Kalax.0386s0023, Kalax.0387s0004, Kalax.0387s0011, Kalax.0387s0012, Kalax.0387s0021, Kalax.0387s0036, Kalax.0387s0041, Kalax.0387s0045, Kalax.0388s0006, Kalax.0388s0018, Kalax.0389s0003, Kalax.0389s0011, Kalax.0389s0030, Kalax.0389s0036, Kalax.0390s0001, Kalax.0390s0006, Kalax.0390s0010, Kalax.0390s0020, Kalax.0391s0030, Kalax.0391s0031, Kalax.0392s0016, Kalax.0392s0024,
Kalax.0392s0029, Kalax.0393s0009, Kalax.0393s0012, Kalax.0393s0022, Kalax.0393s0036, Kalax.0394s0012, Kalax.0394s0041, Kalax.0394s0044, Kalax.0395s0004, Kalax.0395s0015, Kalax.0395s0017, Kalax.0396s0021, Kalax.0396s0039, Kalax.0396s0042, Kalax.0396s0043, Kalax.0397s0026, Kalax.0397s0030, Kalax.0398s0022, Kalax.0398s0028, Kalax.0399s0013, Kalax.0399s0028, Kalax.0399s0038, Kalax.0399s0043, Kalax.0400s0017, Kalax.0400s0029,
Kalax.0401s0019, Kalax.0401s0023, Kalax.0402s0019, Kalax.0402s0023, Kalax.0403s0013, Kalax.0403s0037, Kalax.0404s0016, Kalax.0405s0006, Kalax.0405s0010, Kalax.0405s0014, Kalax.0405s0023, Kalax.0406s0009, Kalax.0406s0010, Kalax.0406s0014, Kalax.0406s0030, Kalax.0407s0003, Kalax.0408s0015, Kalax.0408s0020, Kalax.0408s0032, Kalax.0408s0038, Kalax.0408s0045, Kalax.0408s0046, Kalax.0409s0001, Kalax.0409s0003, Kalax.0409s0022,
Kalax.0409s0030, Kalax.0410s0007, Kalax.0410s0011, Kalax.0410s0021, Kalax.0410s0025, Kalax.0410s0036, Kalax.0411s0001, Kalax.0411s0005, Kalax.0411s0012, Kalax.0411s0018, Kalax.0411s0034, Kalax.0412s0004, Kalax.0412s0006, Kalax.0412s0011, Kalax.0412s0023, Kalax.0413s0001, Kalax.0413s0028, Kalax.0413s0029, Kalax.0413s0036, Kalax.0414s0028, Kalax.0415s0008, Kalax.0415s0018, Kalax.0415s0025, Kalax.0415s0028, Kalax.0416s0020,
Kalax.0416s0022, Kalax.0416s0028, Kalax.0416s0035, Kalax.0417s0001, Kalax.0417s0014, Kalax.0418s0003, Kalax.0418s0027, Kalax.0419s0001, Kalax.0419s0021, Kalax.0420s0005, Kalax.0420s0008, Kalax.0420s0018, Kalax.0420s0030, Kalax.0421s0025, Kalax.0421s0042, Kalax.0421s0055, Kalax.0422s0007, Kalax.0423s0002, Kalax.0423s0019, Kalax.0424s0018, Kalax.0425s0030, Kalax.0426s0001, Kalax.0426s0003, Kalax.0426s0012, Kalax.0426s0015,
Kalax.0426s0037, Kalax.0427s0006, Kalax.0427s0027, Kalax.0428s0023, Kalax.0429s0001, Kalax.0430s0026, Kalax.0431s0002, Kalax.0431s0009, Kalax.0431s0019, Kalax.0432s0003, Kalax.0432s0025, Kalax.0433s0015, Kalax.0433s0023, Kalax.0434s0018, Kalax.0434s0019, Kalax.0434s0029, Kalax.0435s0012, Kalax.0435s0042, Kalax.0436s0004, Kalax.0436s0012, Kalax.0436s0017, Kalax.0437s0016, Kalax.0437s0039, Kalax.0437s0049, Kalax.0438s0008,
Kalax.0438s0025, Kalax.0439s0010, Kalax.0439s0029, Kalax.0439s0031, Kalax.0439s0046, Kalax.0440s0006, Kalax.0440s0017, Kalax.0440s0020, Kalax.0440s0022, Kalax.0440s0028, Kalax.0441s0006, Kalax.0441s0023, Kalax.0441s0024, Kalax.0441s0041, Kalax.0442s0021, Kalax.0442s0028, Kalax.0444s0008, Kalax.0444s0018, Kalax.0444s0026, Kalax.0444s0031, Kalax.0444s0032, Kalax.0444s0034, Kalax.0445s0009, Kalax.0446s0020, Kalax.0447s0015,
Kalax.0447s0022, Kalax.0447s0023, Kalax.0447s0030, Kalax.0448s0002, Kalax.0448s0005, Kalax.0449s0001, Kalax.0449s0024, Kalax.0449s0029, Kalax.0450s0021, Kalax.0451s0045, Kalax.0451s0051, Kalax.0452s0012, Kalax.0453s0003, Kalax.0453s0023, Kalax.0454s0006, Kalax.0454s0008, Kalax.0455s0004, Kalax.0455s0016, Kalax.0456s0007, Kalax.0456s0019, Kalax.0456s0024, Kalax.0458s0001, Kalax.0458s0003, Kalax.0459s0013, Kalax.0459s0020,
Kalax.0460s0009, Kalax.0460s0021, Kalax.0460s0027, Kalax.0461s0005, Kalax.0461s0021, Kalax.0461s0029, Kalax.0462s0001, Kalax.0462s0009, Kalax.0462s0013, Kalax.0463s0007, Kalax.0463s0009, Kalax.0463s0012, Kalax.0463s0014, Kalax.0463s0028, Kalax.0463s0029, Kalax.0464s0017, Kalax.0464s0043, Kalax.0465s0007, Kalax.0465s0023, Kalax.0466s0008, Kalax.0466s0009, Kalax.0466s0013, Kalax.0467s0014, Kalax.0467s0018, Kalax.0468s0015,
Kalax.0468s0029, Kalax.0468s0031, Kalax.0470s0030, Kalax.0471s0013, Kalax.0471s0021, Kalax.0471s0024, Kalax.0473s0001, Kalax.0473s0008, Kalax.0473s0009, Kalax.0474s0016, Kalax.0475s0021, Kalax.0475s0026, Kalax.0476s0020, Kalax.0477s0002, Kalax.0479s0014, Kalax.0479s0019, Kalax.0480s0002, Kalax.0480s0005, Kalax.0480s0011, Kalax.0482s0002, Kalax.0482s0029, Kalax.0484s0001, Kalax.0484s0008, Kalax.0485s0008, Kalax.0485s0021,
Kalax.0485s0035, Kalax.0486s0002, Kalax.0486s0007, Kalax.0487s0015, Kalax.0487s0019, Kalax.0488s0008, Kalax.0489s0005, Kalax.0489s0009, Kalax.0490s0003, Kalax.0490s0007, Kalax.0491s0009, Kalax.0491s0014, Kalax.0492s0019, Kalax.0493s0007, Kalax.0493s0031, Kalax.0494s0016, Kalax.0494s0028, Kalax.0495s0021, Kalax.0496s0004, Kalax.0496s0017, Kalax.0496s0035, Kalax.0497s0001, Kalax.0497s0012, Kalax.0499s0005, Kalax.0499s0008,
Kalax.0499s0013, Kalax.0500s0006, Kalax.0500s0018, Kalax.0501s0008, Kalax.0502s0006, Kalax.0502s0015, Kalax.0502s0017, Kalax.0502s0036, Kalax.0503s0017, Kalax.0503s0020, Kalax.0503s0026, Kalax.0503s0027, Kalax.0504s0004, Kalax.0505s0009, Kalax.0507s0011, Kalax.0507s0014, Kalax.0507s0021, Kalax.0508s0007, Kalax.0510s0036, Kalax.0511s0001, Kalax.0512s0030, Kalax.0513s0006, Kalax.0513s0008, Kalax.0513s0014, Kalax.0514s0018,
Kalax.0515s0007, Kalax.0515s0020, Kalax.0515s0021, Kalax.0515s0023, Kalax.0516s0024, Kalax.0516s0033, Kalax.0517s0019, Kalax.0518s0018, Kalax.0518s0021, Kalax.0518s0022, Kalax.0519s0009, Kalax.0519s0011, Kalax.0520s0007, Kalax.0522s0009, Kalax.0522s0032, Kalax.0522s0036, Kalax.0525s0009, Kalax.0526s0013, Kalax.0526s0018, Kalax.0527s0002, Kalax.0527s0014, Kalax.0527s0035, Kalax.0528s0007, Kalax.0528s0014, Kalax.0528s0015,
Kalax.0528s0019, Kalax.0528s0024, Kalax.0529s0005, Kalax.0529s0022, Kalax.0529s0027, Kalax.0530s0017, Kalax.0531s0005, Kalax.0531s0016, Kalax.0531s0022, Kalax.0532s0009, Kalax.0534s0010, Kalax.0535s0006, Kalax.0536s0012, Kalax.0536s0019, Kalax.0536s0027, Kalax.0537s0004, Kalax.0537s0008, Kalax.0537s0013, Kalax.0537s0020, Kalax.0538s0008, Kalax.0538s0014, Kalax.0539s0025, Kalax.0539s0031, Kalax.0541s0011, Kalax.0541s0029,
Kalax.0541s0030, Kalax.0542s0004, Kalax.0543s0015, Kalax.0543s0019, Kalax.0544s0034, Kalax.0546s0016, Kalax.0546s0019, Kalax.0547s0015, Kalax.0547s0020, Kalax.0549s0035, Kalax.0551s0015, Kalax.0551s0018, Kalax.0553s0001, Kalax.0553s0006, Kalax.0554s0007, Kalax.0554s0021, Kalax.0555s0011, Kalax.0555s0018, Kalax.0555s0020, Kalax.0555s0023, Kalax.0555s0028, Kalax.0556s0009, Kalax.0558s0024, Kalax.0558s0026, Kalax.0559s0002,
Kalax.0559s0021, Kalax.0559s0031, Kalax.0560s0007, Kalax.0561s0013, Kalax.0561s0020, Kalax.0562s0013, Kalax.0563s0005, Kalax.0563s0025, Kalax.0565s0009, Kalax.0565s0019, Kalax.0566s0009, Kalax.0566s0029, Kalax.0566s0034, Kalax.0566s0037, Kalax.0567s0017, Kalax.0568s0014, Kalax.0568s0023, Kalax.0568s0039, Kalax.0569s0017, Kalax.0569s0019, Kalax.0571s0009, Kalax.0572s0006, Kalax.0573s0010, Kalax.0573s0014, Kalax.0575s0002,
Kalax.0575s0004, Kalax.0575s0011, Kalax.0575s0014, Kalax.0575s0018, Kalax.0577s0002, Kalax.0577s0011, Kalax.0578s0001, Kalax.0578s0003, Kalax.0578s0020, Kalax.0579s0009, Kalax.0579s0010, Kalax.0580s0012, Kalax.0580s0014, Kalax.0582s0013, Kalax.0583s0011, Kalax.0583s0013, Kalax.0584s0004, Kalax.0584s0018, Kalax.0584s0024, Kalax.0584s0027, Kalax.0585s0018, Kalax.0586s0015, Kalax.0587s0001, Kalax.0587s0002, Kalax.0591s0002,
Kalax.0591s0004, Kalax.0591s0005, Kalax.0591s0033, Kalax.0593s0002, Kalax.0593s0004, Kalax.0593s0013, Kalax.0593s0020, Kalax.0594s0006, Kalax.0594s0014, Kalax.0594s0022, Kalax.0596s0004, Kalax.0596s0005, Kalax.0596s0009, Kalax.0596s0014, Kalax.0596s0033, Kalax.0598s0005, Kalax.0598s0028, Kalax.0599s0002, Kalax.0600s0003, Kalax.0600s0023, Kalax.0601s0007, Kalax.0601s0029, Kalax.0602s0013, Kalax.0603s0013, Kalax.0603s0027,
Kalax.0605s0019, Kalax.0606s0006, Kalax.0607s0006, Kalax.0607s0013, Kalax.0607s0017, Kalax.0608s0035, Kalax.0608s0041, Kalax.0609s0009, Kalax.0610s0011, Kalax.0610s0020, Kalax.0610s0031, Kalax.0611s0009, Kalax.0612s0011, Kalax.0613s0007, Kalax.0613s0020, Kalax.0614s0017, Kalax.0615s0004, Kalax.0615s0005, Kalax.0615s0008, Kalax.0616s0014, Kalax.0617s0013, Kalax.0617s0015, Kalax.0620s0006, Kalax.0621s0011, Kalax.0621s0023,
Kalax.0621s0025, Kalax.0621s0030, Kalax.0622s0005, Kalax.0622s0013, Kalax.0622s0014, Kalax.0623s0004, Kalax.0625s0010, Kalax.0626s0001, Kalax.0626s0018, Kalax.0626s0022, Kalax.0627s0008, Kalax.0627s0015, Kalax.0629s0017, Kalax.0631s0018, Kalax.0632s0011, Kalax.0632s0022, Kalax.0632s0028, Kalax.0635s0015, Kalax.0635s0019, Kalax.0637s0019, Kalax.0637s0020, Kalax.0639s0014, Kalax.0640s0006, Kalax.0641s0009, Kalax.0644s0016,
Kalax.0645s0013, Kalax.0647s0008, Kalax.0647s0020, Kalax.0647s0022, Kalax.0647s0023, Kalax.0649s0010, Kalax.0649s0018, Kalax.0649s0019, Kalax.0650s0004, Kalax.0650s0007, Kalax.0650s0012, Kalax.0651s0010, Kalax.0653s0003, Kalax.0653s0022, Kalax.0654s0001, Kalax.0654s0004, Kalax.0654s0008, Kalax.0654s0017, Kalax.0654s0024, Kalax.0654s0027, Kalax.0656s0003, Kalax.0659s0012, Kalax.0660s0003, Kalax.0660s0008, Kalax.0660s0023,
Kalax.0662s0014, Kalax.0663s0002, Kalax.0663s0004, Kalax.0664s0011, Kalax.0665s0016, Kalax.0666s0020, Kalax.0667s0003, Kalax.0667s0009, Kalax.0667s0014, Kalax.0667s0015, Kalax.0670s0007, Kalax.0670s0029, Kalax.0671s0006, Kalax.0671s0007, Kalax.0672s0018, Kalax.0672s0021, Kalax.0672s0034, Kalax.0673s0007, Kalax.0673s0011, Kalax.0674s0003, Kalax.0674s0009, Kalax.0674s0023, Kalax.0675s0023, Kalax.0676s0012, Kalax.0676s0013,
Kalax.0677s0018, Kalax.0678s0011, Kalax.0679s0007, Kalax.0680s0001, Kalax.0680s0011, Kalax.0683s0018, Kalax.0687s0005, Kalax.0687s0007, Kalax.0688s0005, Kalax.0690s0007, Kalax.0692s0009, Kalax.0695s0006, Kalax.0698s0003, Kalax.0698s0015, Kalax.0698s0016, Kalax.0699s0004, Kalax.0699s0006, Kalax.0699s0007, Kalax.0700s0006, Kalax.0701s0001, Kalax.0701s0004, Kalax.0701s0018, Kalax.0701s0019, Kalax.0702s0007, Kalax.0703s0018,
Kalax.0704s0016, Kalax.0704s0017, Kalax.0710s0021, Kalax.0710s0023, Kalax.0711s0005, Kalax.0712s0003, Kalax.0712s0004, Kalax.0713s0005, Kalax.0714s0012, Kalax.0716s0002, Kalax.0716s0009, Kalax.0718s0001, Kalax.0718s0007, Kalax.0718s0008, Kalax.0718s0013, Kalax.0718s0014, Kalax.0719s0006, Kalax.0720s0012, Kalax.0720s0019, Kalax.0721s0003, Kalax.0722s0008, Kalax.0722s0009, Kalax.0724s0014, Kalax.0724s0021, Kalax.0726s0016,
Kalax.0726s0027, Kalax.0727s0001, Kalax.0727s0004, Kalax.0727s0015, Kalax.0728s0006, Kalax.0729s0002, Kalax.0729s0018, Kalax.0730s0002, Kalax.0730s0005, Kalax.0732s0004, Kalax.0732s0008, Kalax.0733s0020, Kalax.0735s0002, Kalax.0735s0003, Kalax.0735s0017, Kalax.0736s0005, Kalax.0737s0001, Kalax.0737s0003, Kalax.0737s0007, Kalax.0739s0012, Kalax.0739s0018, Kalax.0739s0019, Kalax.0740s0017, Kalax.0741s0007, Kalax.0742s0009,
Kalax.0743s0005, Kalax.0746s0008, Kalax.0748s0005, Kalax.0748s0011, Kalax.0749s0005, Kalax.0749s0006, Kalax.0750s0007, Kalax.0752s0006, Kalax.0752s0020, Kalax.0752s0028, Kalax.0753s0002, Kalax.0753s0004, Kalax.0755s0016, Kalax.0755s0017, Kalax.0757s0011, Kalax.0758s0004, Kalax.0758s0013, Kalax.0758s0021, Kalax.0759s0016, Kalax.0760s0002, Kalax.0761s0012, Kalax.0761s0016, Kalax.0766s0007, Kalax.0766s0010, Kalax.0767s0003,
Kalax.0767s0007, Kalax.0767s0008, Kalax.0767s0015, Kalax.0769s0010, Kalax.0770s0005, Kalax.0771s0003, Kalax.0771s0006, Kalax.0771s0008, Kalax.0772s0001, Kalax.0774s0001, Kalax.0775s0002, Kalax.0775s0017, Kalax.0776s0006, Kalax.0776s0023, Kalax.0777s0004, Kalax.0777s0009, Kalax.0778s0003, Kalax.0779s0011, Kalax.0780s0006, Kalax.0781s0005, Kalax.0781s0008, Kalax.0781s0011, Kalax.0781s0016, Kalax.0781s0021, Kalax.0782s0018,
Kalax.0783s0016, Kalax.0783s0018, Kalax.0786s0006, Kalax.0788s0011, Kalax.0788s0012, Kalax.0790s0001, Kalax.0792s0001, Kalax.0792s0003, Kalax.0793s0012, Kalax.0793s0013, Kalax.0793s0017, Kalax.0794s0004, Kalax.0794s0009, Kalax.0795s0001, Kalax.0795s0007, Kalax.0796s0004, Kalax.0798s0002, Kalax.0798s0003, Kalax.0798s0009, Kalax.0798s0014, Kalax.0798s0015, Kalax.0801s0010, Kalax.0802s0002, Kalax.0803s0017, Kalax.0804s0007,
Kalax.0805s0001, Kalax.0805s0014, Kalax.0806s0004, Kalax.0806s0009, Kalax.0807s0012, Kalax.0808s0010, Kalax.0809s0005, Kalax.0809s0006, Kalax.0813s0004, Kalax.0814s0011, Kalax.0815s0004, Kalax.0815s0012, Kalax.0817s0011, Kalax.0818s0013, Kalax.0819s0002, Kalax.0822s0011, Kalax.0823s0010, Kalax.0823s0011, Kalax.0827s0015, Kalax.0828s0017, Kalax.0829s0007, Kalax.0831s0013, Kalax.0832s0005, Kalax.0832s0008, Kalax.0832s0010,
Kalax.0832s0011, Kalax.0833s0005, Kalax.0833s0012, Kalax.0833s0015, Kalax.0833s0021, Kalax.0835s0017, Kalax.0836s0003, Kalax.0837s0012, Kalax.0837s0018, Kalax.0841s0008, Kalax.0841s0010, Kalax.0844s0002, Kalax.0844s0008, Kalax.0847s0018, Kalax.0848s0006, Kalax.0848s0007, Kalax.0854s0013, Kalax.0855s0011, Kalax.0856s0014, Kalax.0858s0010, Kalax.0858s0017, Kalax.0858s0022, Kalax.0859s0005, Kalax.0860s0003, Kalax.0861s0004,
Kalax.0861s0016, Kalax.0863s0008, Kalax.0865s0004, Kalax.0865s0009, Kalax.0866s0012, Kalax.0868s0023, Kalax.0869s0012, Kalax.0870s0009, Kalax.0871s0005, Kalax.0871s0007, Kalax.0872s0018, Kalax.0878s0007, Kalax.0884s0007, Kalax.0890s0005, Kalax.0892s0015, Kalax.0896s0004, Kalax.0897s0001, Kalax.0897s0005, Kalax.0898s0006, Kalax.0900s0009, Kalax.0901s0009, Kalax.0901s0014, Kalax.0903s0006, Kalax.0903s0013, Kalax.0904s0004,
Kalax.0904s0013, Kalax.0904s0014, Kalax.0905s0024, Kalax.0907s0004, Kalax.0907s0012, Kalax.0908s0002, Kalax.0909s0008, Kalax.0909s0014, Kalax.0910s0002, Kalax.0911s0013, Kalax.0913s0008, Kalax.0913s0009, Kalax.0917s0003, Kalax.0919s0009, Kalax.0919s0010, Kalax.0919s0011, Kalax.0921s0004, Kalax.0922s0008, Kalax.0924s0006, Kalax.0925s0004, Kalax.0927s0004, Kalax.0928s0002, Kalax.0930s0007, Kalax.0931s0008, Kalax.0931s0014,
Kalax.0933s0009, Kalax.0934s0009, Kalax.0935s0008, Kalax.0937s0003, Kalax.0938s0003, Kalax.0939s0004, Kalax.0939s0018, Kalax.0940s0006, Kalax.0940s0009, Kalax.0945s0003, Kalax.0946s0018, Kalax.0949s0010, Kalax.0949s0015, Kalax.0951s0006, Kalax.0952s0004, Kalax.0952s0005, Kalax.0953s0006, Kalax.0957s0002, Kalax.0961s0003, Kalax.0961s0005, Kalax.0965s0001, Kalax.0965s0004, Kalax.0966s0002, Kalax.0966s0003, Kalax.0966s0004,
Kalax.0967s0002, Kalax.0968s0005, Kalax.0968s0006, Kalax.0971s0003, Kalax.0972s0005, Kalax.0972s0008, Kalax.0975s0007, Kalax.0979s0006, Kalax.0983s0010, Kalax.0983s0015, Kalax.0985s0012, Kalax.0986s0002, Kalax.0987s0012, Kalax.0988s0005, Kalax.0988s0006, Kalax.0989s0017, Kalax.0995s0006, Kalax.0996s0006, Kalax.0996s0011, Kalax.0997s0007, Kalax.0998s0015, Kalax.0999s0008, Kalax.1001s0001, Kalax.1002s0002, Kalax.1002s0014,
Kalax.1003s0006, Kalax.1004s0007, Kalax.1005s0007, Kalax.1006s0008, Kalax.1006s0013, Kalax.1007s0013, Kalax.1009s0003, Kalax.1011s0004, Kalax.1013s0005, Kalax.1014s0006, Kalax.1015s0003, Kalax.1016s0007, Kalax.1017s0013, Kalax.1018s0003, Kalax.1020s0007, Kalax.1021s0011, Kalax.1026s0004, Kalax.1027s0006, Kalax.1034s0004, Kalax.1035s0002, Kalax.1035s0006, Kalax.1035s0007, Kalax.1040s0006, Kalax.1041s0004, Kalax.1042s0004,
Kalax.1042s0005, Kalax.1042s0006, Kalax.1043s0016, Kalax.1046s0005, Kalax.1046s0007, Kalax.1049s0006, Kalax.1052s0010, Kalax.1053s0003, Kalax.1053s0005, Kalax.1054s0005, Kalax.1061s0001, Kalax.1062s0003, Kalax.1063s0003, Kalax.1066s0003, Kalax.1068s0010, Kalax.1069s0006, Kalax.1070s0004, Kalax.1071s0004, Kalax.1074s0012, Kalax.1075s0003, Kalax.1077s0004, Kalax.1077s0007, Kalax.1078s0001, Kalax.1081s0003, Kalax.1081s0017,
Kalax.1081s0018, Kalax.1085s0001, Kalax.1086s0003, Kalax.1088s0007, Kalax.1095s0002, Kalax.1095s0004, Kalax.1095s0009, Kalax.1096s0001, Kalax.1100s0003, Kalax.1100s0004, Kalax.1101s0007, Kalax.1102s0001, Kalax.1102s0003, Kalax.1102s0004, Kalax.1102s0009, Kalax.1106s0003, Kalax.1107s0001, Kalax.1108s0003, Kalax.1108s0006, Kalax.1109s0009, Kalax.1110s0007, Kalax.1112s0003, Kalax.1115s0001, Kalax.1117s0007, Kalax.1119s0004,
Kalax.1120s0001, Kalax.1124s0004, Kalax.1126s0003, Kalax.1127s0010, Kalax.1129s0011, Kalax.1132s0007, Kalax.1137s0005, Kalax.1138s0003, Kalax.1144s0004, Kalax.1147s0004, Kalax.1151s0006, Kalax.1156s0002, Kalax.1156s0007, Kalax.1165s0009, Kalax.1166s0005, Kalax.1167s0005, Kalax.1172s0002, Kalax.1174s0006, Kalax.1179s0002, Kalax.1179s0006, Kalax.1179s0010, Kalax.1180s0010, Kalax.1181s0009, Kalax.1188s0001, Kalax.1188s0004,
Kalax.1190s0003, Kalax.1191s0010, Kalax.1193s0005, Kalax.1194s0002, Kalax.1194s0003, Kalax.1199s0002, Kalax.1199s0003, Kalax.1199s0005, Kalax.1200s0003, Kalax.1201s0002, Kalax.1202s0008, Kalax.1203s0002, Kalax.1205s0003, Kalax.1207s0004, Kalax.1208s0003, Kalax.1212s0005, Kalax.1213s0006, Kalax.1222s0010, Kalax.1223s0001, Kalax.1223s0006, Kalax.1228s0002, Kalax.1234s0003, Kalax.1239s0005, Kalax.1240s0004, Kalax.1243s0004,
Kalax.1246s0001, Kalax.1249s0008, Kalax.1250s0008, Kalax.1257s0003, Kalax.1258s0007, Kalax.1262s0005, Kalax.1265s0007, Kalax.1266s0001, Kalax.1266s0002, Kalax.1273s0005, Kalax.1274s0007, Kalax.1274s0008, Kalax.1274s0009, Kalax.1276s0006, Kalax.1279s0001, Kalax.1280s0006, Kalax.1282s0003, Kalax.1287s0006, Kalax.1289s0004, Kalax.1291s0007, Kalax.1294s0007, Kalax.1305s0003, Kalax.1306s0006, Kalax.1310s0001, Kalax.1313s0003,
Kalax.1315s0003, Kalax.1315s0005, Kalax.1328s0002, Kalax.1331s0004, Kalax.1335s0004, Kalax.1337s0002, Kalax.1337s0003, Kalax.1338s0003, Kalax.1340s0003, Kalax.1340s0004, Kalax.1341s0003, Kalax.1342s0003, Kalax.1343s0003, Kalax.1343s0004, Kalax.1352s0002, Kalax.1352s0006, Kalax.1354s0004, Kalax.1355s0002, Kalax.1359s0003, Kalax.1363s0001, Kalax.1363s0004, Kalax.1365s0006, Kalax.1370s0001, Kalax.1372s0002, Kalax.1376s0004,
Kalax.1379s0001, Kalax.1379s0003, Kalax.1380s0006, Kalax.1382s0003, Kalax.1385s0004, Kalax.1395s0001, Kalax.1397s0005, Kalax.1398s0001, Kalax.1403s0001, Kalax.1412s0005, Kalax.1418s0002, Kalax.1421s0003, Kalax.1421s0004, Kalax.1424s0002, Kalax.1429s0002, Kalax.1430s0012, Kalax.1432s0001, Kalax.1436s0004, Kalax.1443s0002, Kalax.1447s0001, Kalax.1451s0003, Kalax.1453s0002, Kalax.1457s0004, Kalax.1457s0005, Kalax.1465s0001,
Kalax.1465s0003, Kalax.1489s0006, Kalax.1490s0001, Kalax.1498s0001, Kalax.1499s0004, Kalax.1502s0002, Kalax.1505s0001, Kalax.1506s0001, Kalax.1507s0004, Kalax.1510s0001, Kalax.1512s0002, Kalax.1513s0001, Kalax.1523s0001, Kalax.1524s0005, Kalax.1531s0002, Kalax.1537s0002, Kalax.1547s0003, Kalax.1555s0004, Kalax.1571s0003, Kalax.1575s0002, Kalax.1582s0001, Kalax.1587s0002, Kalax.1591s0003, Kalax.1597s0002, Kalax.1598s0004,
Kalax.1608s0002, Kalax.1611s0002, Kalax.1613s0001, Kalax.1616s0002, Kalax.1617s0001, Kalax.1623s0001, Kalax.1624s0002, Kalax.1632s0002, Kalax.1658s0001, Kalax.1667s0004, Kalax.1678s0002, Kalax.1684s0002, Kalax.1685s0002, Kalax.1697s0002, Kalax.1742s0001, Kalax.1764s0002, Kalax.1783s0010, Kalax.1789s0002, Kalax.1791s0001, Kalax.1812s0001, Kalax.1868s0002, Kalax.1877s0002, Kalax.1888s0001, Kalax.1914s0001, Kalax.1935s0002,
Kalax.1951s0001, Kalax.2024s0001, Kalax.2072s0001, Kalax.2094s0001, Kalax.2342s0001, Kalax.2897s0001, Kalax.2899s0001
